Phospholipid metabolism in Deefgea piscis

Class: Lipid metabolism. Proteins placed by automatic annotation (unreviewed entries).

Member: acyl phosphate:glycerol-3-phosphate acyltransferase (EC 2.3.1.275). Genes: plsY (HQN60_10095, A0A6M8SYZ7)
  an acyl phosphate + sn-glycerol 3-phosphate = a 1-acyl-sn-glycero-3-phosphate + phosphate [RHEA:34075]
Member: phosphate acyltransferase (EC 2.3.1.274). Genes: plsX (HQN60_03130, A0A6M8SQK4)
  a fatty acyl-[ACP] + phosphate = an acyl phosphate + holo-[ACP] [RHEA:42292]
